A KEGG organism pathway
Organism: Serratia marcescens WW4 (Prokaryotes > Bacteria > Enterobacteria > Serratia)
Genes are placed on KEGG's reference pathway by orthology. The organism may not use every step.

Reactions
5-Carboxy-2-pentenoyl-CoA => (3S)-3-Hydroxyadipyl-CoA. 5-Carboxy-2-pentenoyl-CoA + H2O <=> (3S)-3-Hydroxyadipyl-CoA (R06942, EC 4.2.1.17). Catalysed by enoyl-CoA hydratase: paaF (SMWW4_v1c30990); 3-hydroxyacyl-CoA dehydrogenase / enoyl-CoA hydratase / 3-hydroxybutyryl-CoA epimerase: fadJ (SMWW4_v1c34850); 3-hydroxyacyl-CoA dehydrogenase / enoyl-CoA hydratase / 3-hydroxybutyryl-CoA epimerase / enoyl-CoA isomerase: fadB (SMWW4_v1c02630).
(3S)-3-Hydroxyadipyl-CoA => 3-Oxoadipyl-CoA. (3S)-3-Hydroxyadipyl-CoA + NAD+ <=> 3-Oxoadipyl-CoA + NADH + H+ (R06941, EC 1.1.1.35). Catalysed by 3-hydroxyacyl-CoA dehydrogenase / enoyl-CoA hydratase / 3-hydroxybutyryl-CoA epimerase: fadJ; 3-hydroxyacyl-CoA dehydrogenase / enoyl-CoA hydratase / 3-hydroxybutyryl-CoA epimerase / enoyl-CoA isomerase: fadB.
Cyclohexyl isocyanide => N-Cyclohexylformamide. N-Cyclohexylformamide <=> Cyclohexyl isocyanide + H2O (R05771, EC 4.2.1.103). Catalysed by cyclohexyl-isocyanide hydratase: SMWW4_v1c13220.

Compounds on the reference map, across all species
Cyclohexanone; Cyclohexylamine; Cyclohexanol; 2-Hydroxycyclohexan-1-one; N-(6-Aminohexanoyl)-6-aminohexanoate; epsilon-Caprolactone; 3-Oxoadipyl-CoA; 6-Aminohexanoate; Cyclohexylsulfamate; 6-Hydroxyhexan-6-olide; trans-1,2-Cyclohexanediol; 1,8-Diazacyclotetradecane-2,9-dione; Adipate semialdehyde; 6-Hydroxyhexanoic acid; Adipate; Cyclohexane-1,2-dione; epsilon-Caprolactam; Cyclohexane; N-Cyclohexylformamide; Cyclohexyl isocyanide; cis-1,2-Cyclohexanediol; Adipyl-CoA; 5-Carboxy-2-pentenoyl-CoA; (3S)-3-Hydroxyadipyl-CoA; [N-(6-Aminohexanoyl)]n; 6-Aminohexanoate cyclic oligomer

Name of this pathway: Caprolactam degradation - Serratia marcescens WW4
KEGG pathway smw00930
Class: Metabolism > Xenobiotics biodegradation and metabolism

Related pathways
Benzoate degradation
